UMP biosynthesis via de novo pathway in Paenibacillus pectinilyticus

Class: Pyrimidine metabolism. Proteins placed by automatic annotation (unreviewed entries).

Sub-pathway: (S)-dihydroorotate from bicarbonate
Step 1 of 3: carbamoyl-phosphate synthase (glutamine-hydrolyzing) (EC 6.3.5.5); glutaminase (EC 3.5.1.2). Genes: carA (A8709_24090, A0A1C1A8Z3)
  hydrogencarbonate + L-glutamine + 2 ATP + H2O = carbamoyl phosphate + L-glutamate + 2 ADP + phosphate + 2 H(+) [RHEA:18633]
  L-glutamine + H2O = L-glutamate + NH4(+) [RHEA:15889]
Step 1 of 3: carbamoyl-phosphate synthase (glutamine-hydrolyzing) (EC 6.3.5.5); carbamoyl-phosphate synthase (ammonia) (EC 6.3.4.16). Genes: carB (A8709_24085, A0A1C1A8X4)
  hydrogencarbonate + L-glutamine + 2 ATP + H2O = carbamoyl phosphate + L-glutamate + 2 ADP + phosphate + 2 H(+) [RHEA:18633]
  hydrogencarbonate + NH4(+) + 2 ATP = carbamoyl phosphate + 2 ADP + phosphate + 2 H(+) [RHEA:18029]
Step 2 of 3: aspartate carbamoyltransferase (EC 2.1.3.2). Genes: pyrB (A8709_24100, A0A1C1A8Z4)
  carbamoyl phosphate + L-aspartate = N-carbamoyl-L-aspartate + phosphate + H(+) [RHEA:20013]
Step 3 of 3: dihydroorotase (EC 3.5.2.3). Genes: pyrC (A8709_24095, A0A1C1A942)
  (S)-dihydroorotate + H2O = N-carbamoyl-L-aspartate + H(+) [RHEA:24296]

Sub-pathway: orotate from (S)-dihydroorotate (quinone route)
Step 1 of 1: dihydroorotate dehydrogenase (quinone) (EC 1.3.5.2); dihydroorotate dehydrogenase (NAD(+)) (EC 1.3.1.14). Genes: pyrD (A8709_29465, A0A1C0ZVB8)
  (S)-dihydroorotate + a quinone = orotate + a quinol [RHEA:30187]
  (S)-dihydroorotate + NAD(+) = orotate + NADH + H(+) [RHEA:13513]

Sub-pathway: UMP from orotate
Step 1 of 2: orotate phosphoribosyltransferase (EC 2.4.2.10). Genes: pyrE (A8709_24075, A0A1C1A8Y7)
  orotidine 5'-phosphate + diphosphate = orotate + 5-phospho-alpha-D-ribose 1-diphosphate [RHEA:10380]
Step 2 of 2: orotidine-5'-phosphate decarboxylase (EC 4.1.1.23). Genes: pyrF (A8709_24080, A0A1C1A908)
  orotidine 5'-phosphate + H(+) = UMP + CO2 [RHEA:11596]
